Nitrate reduction (assimilation) in Rhodobacter aestuarii

Class: Nitrogen metabolism. Proteins placed by automatic annotation (unreviewed entries).

Other members. Genes: SAMN05421580_111120 (A0A1N7PWB3)
